Galactose metabolism in Nocardia uniformis

Class: Carbohydrate metabolism. Proteins placed by automatic annotation (unreviewed entries).

Member: UDP-glucose 4-epimerase (EC 5.1.3.2). Genes: galE (HLB23_02565, A0A849BWU3), galE (HLB23_14635, A0A849C5J2)
  UDP-alpha-D-glucose = UDP-alpha-D-galactose [RHEA:22168]
